5-phospho-alpha-D-ribose 1-diphosphate biosynthesis in Chromobacterium alticapitis

Class: Metabolic intermediate biosynthesis. Proteins placed by automatic annotation (unreviewed entries).

Sub-pathway: 5-phospho-alpha-D-ribose 1-diphosphate from D-ribose 5-phosphate (route I)
Step 1 of 1: ribose-phosphate diphosphokinase (EC 2.7.6.1). Genes: prs (C2I19_15505, A0A2S5DDN6)
  D-ribose 5-phosphate + ATP = 5-phospho-alpha-D-ribose 1-diphosphate + AMP + H(+) [RHEA:15609]

Sub-pathway: 5-phospho-alpha-D-ribose 1-diphosphate from D-ribose 5-phosphate (route II)
Step 3 of 3: ribose 1,5-bisphosphate phosphokinase (EC 2.7.4.23). Genes: phnN (C2I19_16425, A0A2S5DCR7)
  alpha-D-ribose 1,5-bisphosphate + ATP = 5-phospho-alpha-D-ribose 1-diphosphate + ADP [RHEA:20109]

Not placed at a step:
Member: phosphopentomutase (EC 5.4.2.7). Genes: deoB (C2I19_07755, A0A2S5DHJ5)
  alpha-D-ribose 1-phosphate = D-ribose 5-phosphate [RHEA:18793]
  2-deoxy-alpha-D-ribose 1-phosphate = 2-deoxy-D-ribose 5-phosphate [RHEA:27658]
